Organism: Gandjariella thermophila. Proteins placed by automatic annotation (unreviewed entries).

Sub-pathway: GMP from XMP (L-Gln route)
Step 1 of 1: GMP synthase (glutamine-hydrolyzing) (EC 6.3.5.2). Genes: guaA_1 (GTS_09070, A0A4D4J1I3)
  XMP + L-glutamine + ATP + H2O = GMP + L-glutamate + AMP + diphosphate + 2 H(+) [RHEA:11680]

Pathway: GMP biosynthesis (purine metabolism) in Gandjariella thermophila.
